16bestgem Ectocarpus fasciculatus MALE: choline biosynthesis I
Organism: Ectocarpus fasciculatus
5 reactions and 10 genes.

reaction | equation | compartment | EC | gene rule | PMID
ATP:ethanolamine O-phosphotransferase | ethanolamine + ATP → H+ + O-phosphoethanolamine + ADP | cytosol | - | (E_fasciculatus_M_contig17_4905_1 and E_fasciculatus_M_contig8_17698_1) or (E_fasciculatus_M_contig10_584_1) or (E_fasciculatus_M_contig8_17698_1) or (E_fasciculatus_M_contig13_2617_1) or (E_fasciculatus_M_contig17_4905_1) or (E_fasciculatus_M_contig153_4149_1) | -
phosphoethanolamine N-methyltransferase | S-adenosyl-L-methionine + O-phosphoethanolamine → H+ + S-adenosyl-L-homocysteine + N-methylethanolamine phosphate | cytosol | - | (E_fasciculatus_M_contig158_4359_1) or (E_fasciculatus_M_contig4_12318_1) or (E_fasciculatus_M_contig52_14401_1 and E_fasciculatus_M_contig68_16319_1) | -
phosphoethanolamine N-methyltransferase | S-adenosyl-L-methionine + N-methylethanolamine phosphate → H+ + N-dimethylethanolamine phosphate + S-adenosyl-L-homocysteine | cytosol | - | (E_fasciculatus_M_contig158_4359_1) or (E_fasciculatus_M_contig4_12318_1) or (E_fasciculatus_M_contig52_14401_1 and E_fasciculatus_M_contig68_16319_1) | -
phosphoethanolamine N-methyltransferase | S-adenosyl-L-methionine + N-dimethylethanolamine phosphate → S-adenosyl-L-homocysteine + H+ + phosphocholine | cytosol | - | (E_fasciculatus_M_contig52_14401_1 and E_fasciculatus_M_contig68_16319_1) or (E_fasciculatus_M_contig158_4359_1) or (E_fasciculatus_M_contig4_12318_1) | -
Phosphocholine phosphohydrolase | phosphocholine + H2O → choline + phosphate | cytosol | - | E_fasciculatus_M_contig28_9219_1 | -